A KEGG organism pathway
Organism: Marivirga harenae (Prokaryotes > Bacteria > Bacteroidota > Marivirga)
The steps and any description are KEGG's general ones. This genome's genes are matched to them by orthology.

## Reactions
- alpha-Aminopropiononitrile => Alanine. alpha-Aminopropiononitrile + 2 H2O <=> Alanine + Ammonia (R03542, EC 3.5.5.1). Catalysed by nitrilase: Q3Y49_18345.
- gamma-Amino-gamma-cyanobutanoate => Glutamate. gamma-Amino-gamma-cyanobutanoate + 2 H2O <=> Glutamate + Ammonia (R01887, EC 3.5.5.1). Catalysed by nitrilase: Q3Y49_18345.
- L-Asparagine => L-Aspartate. L-Asparagine + H2O <=> L-Aspartate + Ammonia (R00485, EC 3.5.1.1). Catalysed by L-asparaginase: Q3Y49_15310; L-asparaginase / beta-aspartyl-peptidase: Q3Y49_08420, Q3Y49_18405.
- 3-Cyano-L-alanine => gamma-Glutamyl-beta-cyanoalanine. 3-Cyano-L-alanine + L-Glutamate <=> gamma-Glutamyl-beta-cyanoalanine + H2O (R03970, EC 2.3.2.2). Catalysed by gamma-glutamyltranspeptidase / glutathione hydrolase: ggt (Q3Y49_01345).
- 3-Aminopropiononitrile => gamma-Glutamyl-beta-aminopropiononitrile. 3-Aminopropiononitrile + L-Glutamate <=> gamma-Glutamyl-beta-aminopropiononitrile + H2O (R03971, EC 2.3.2.2). Catalysed by gamma-glutamyltranspeptidase / glutathione hydrolase: ggt.
- Dhurrin => (S)-4-Hydroxymandelonitrile. Dhurrin + H2O <=> (S)-4-Hydroxymandelonitrile + beta-D-Glucose (R10035, EC 3.2.1.21). Catalysed by beta-glucosidase: bglX (Q3Y49_08265), bglX (Q3Y49_13330).
- Glycine <=> L-Serine. 5,10-Methylenetetrahydrofolate + Glycine + H2O <=> Tetrahydrofolate + L-Serine (R00945, EC 2.1.2.1). Catalysed by glycine hydroxymethyltransferase: glyA (Q3Y49_01405).
- Prunasin => Mandelonitrile. Prunasin + H2O <=> Mandelonitrile + D-Glucose (R02558, EC 3.2.1.21). Catalysed by beta-glucosidase: bglX.
- Amygdalin => Prunasin. Prunasin + D-Glucose <=> Amygdalin + H2O (R02985, EC 3.2.1.21). Catalysed by beta-glucosidase: bglX.
- Lotaustralin => (2R)-2-Hydroxy-2-methylbutanenitrile. Lotaustralin + H2O <=> (2R)-2-Hydroxy-2-methylbutanenitrile + beta-D-Glucose (R10039, EC 3.2.1.21). Catalysed by beta-glucosidase: bglX.
- Linamarin => Acetone cyanohydrin. Linamarin + H2O <=> Acetone cyanohydrin + beta-D-Glucose (R10040, EC 3.2.1.21). Catalysed by beta-glucosidase: bglX.

## Compounds on the reference map, across all species
Ammonia; Glycine; L-Aspartate; L-Serine; L-Phenylalanine; L-Tyrosine; L-Cysteine; L-Asparagine; L-Valine; Glutamate; L-Isoleucine; Formamide; Mandelonitrile; Prunasin; Hydrogen cyanide; Alanine; Linamarin; 3-Cyano-L-alanine; Acetone cyanohydrin; N-Hydroxy-L-tyrosine; (E)-2-Methylpropanal oxime; (S)-4-Hydroxymandelonitrile; (E)-4-Hydroxyphenylacetaldoxime; Dhurrin; 3-Aminopropiononitrile; gamma-Glutamyl-beta-cyanoalanine; alpha-Aminopropiononitrile; gamma-Amino-gamma-cyanobutanoate; gamma-Glutamyl-beta-aminopropiononitrile; Amygdalin; Lotaustralin; N,N-Dihydroxy-L-tyrosine; Phenylacetonitrile; (Z)-Phenylacetaldehyde oxime; (2R)-2-Hydroxy-2-methylbutanenitrile; (E)-2-Methylbutanal oxime; N-Hydroxy-L-phenylalanine; (E)-Phenylacetaldoxime; N,N-Dihydroxy-L-phenylalanine; N-Hydroxy-L-isoleucine; N,N-Dihydroxy-L-isoleucine; (Z)-2-Methylbutanal oxime; N-Hydroxy-L-valine; N,N-Dihydroxy-L-valine; (Z)-2-Methylpropanal oxime

This pathway is Cyanoamino acid metabolism - Marivirga harenae.
KEGG pathway mhaa00460
Class: Metabolism > Metabolism of other amino acids

## Related pathways
- Alanine, aspartate and glutamate metabolism; Glycine, serine and threonine metabolism; Cysteine and methionine metabolism; Valine, leucine and isoleucine biosynthesis; Tyrosine metabolism; Phenylalanine metabolism; beta-Alanine metabolism; Selenocompound metabolism; D-Amino acid metabolism; Glutathione metabolism; Nitrogen metabolism
